Carbohydrate-active enzymes of one genome, by CAZy family (locus or protein name [GenBank protein]).
Glycoside Hydrolases (GH) in 68 proteins; GlycosylTransferases (GT) in 41 proteins; Polysaccharide Lyases (PL) in 1 proteins; Carbohydrate Esterases (CE) in 5 proteins; Carbohydrate-Binding Modules (CBM) in 13 proteins

GH1 (8): DCD52_05970 [AYQ62308.1]; DCD52_08980 [AYQ62868.1]; DCD52_07355 [AYQ62572.1]; DCD52_20360 [AYQ64947.1]; DCD52_10275 [AYQ63106.1]; DCD52_06385 [AYQ62386.1]; DCD52_13845 [AYQ63738.1]; DCD52_07265 [AYQ62555.1]
GH2 (1): DCD52_15795 [AYQ64104.1]
GH3 (2): DCD52_18815 [AYQ64667.1]; DCD52_10315 (BglX) [AYQ63113.1]
GH4 (7): DCD52_01570 [AYQ61489.1]; DCD52_26020 [AYQ66661.1]; DCD52_15355 [AYQ64022.1]; DCD52_17860 [AYQ64485.1]; DCD52_26735 [AYQ66090.1]; DCD52_01990 [AYQ61561.1]; DCD52_17250 [AYQ64378.1]
GH5+CBM35 (1): DCD52_07260 [AYQ62554.1]
GH8 (2): DCD52_02715 [AYQ61694.1]; DCD52_02675 [AYQ61687.1]
GH13 (4): DCD52_26010 (TreC) [AYQ65958.1]; DCD52_02410 [AYQ61638.1]; DCD52_14510 [AYQ63864.1]; DCD52_11365 [AYQ63293.1]
GH18 (1): DCD52_18075 [AYQ64526.1]
GH19 (1): DCD52_08915 [AYQ62855.1]
GH23 (6): DCD52_27060 [AYQ66151.1]; DCD52_08230 (MltF) [AYQ62733.1]; DCD52_12000 [AYQ63410.1]; DCD52_16940 [AYQ64317.1]; DCD52_24900 [AYQ66651.1]; DCD52_05620 [AYQ62242.1]
GH23+CBM50+CBM50 (1): DCD52_23665 [AYQ65543.1]
GH24 (4): DCD52_20065 [AYQ64893.1]; DCD52_17040 [AYQ64337.1]; DCD52_08660 [AYQ62812.1]; DCD52_18515 [AYQ64611.1]
GH31 (2): DCD52_20330 [AYQ64942.1]; DCD52_01980 [AYQ61559.1]
GH32 (2): DCD52_06325 [AYQ66492.1]; DCD52_22090 [AYQ65257.1]
GH33 (1): DCD52_15680 [AYQ64083.1]
GH36 (1): DCD52_28345 [AYQ66374.1]
GH37 (2): DCD52_02780 (TreF) [AYQ61707.1]; DCD52_12010 [AYQ63412.1]
GH42 (1): DCD52_22540 [AYQ65337.1]
GH43 (1): DCD52_24240 [AYQ65644.1]
GH43+CBM91 (2): DCD52_25605 [AYQ65890.1]; DCD52_05190 [AYQ62164.1]
GH53 (1): DCD52_22545 [AYQ65338.1]
GH77 (1): DCD52_03215 [AYQ61791.1]
GH78 (2): DCD52_14580 [AYQ63878.1]; DCD52_14235 [AYQ63812.1]
GH102 (1): DCD52_06755 [AYQ62457.1]
GH103 (1): DCD52_07440 [AYQ62589.1]
GH105 (1): DCD52_11540 [AYQ63323.1]
GH108 (1): DCD52_17410 [AYQ64403.1]
GH186 (1): DCD52_13935 [AYQ63756.1]
GHnc (4): DCD52_00890 [AYQ61359.1]; DCD52_11105 [AYQ63249.1]; DCD52_05365 [AYQ62195.1]; DCD52_02415 [AYQ61639.1]
GT2 (10): DCD52_19030 (MdoH) [AYQ64707.1]; DCD52_02705 [AYQ61693.1]; DCD52_02280 [AYQ61612.1]; DCD52_02655 (BcsA) [AYQ61683.1]; DCD52_10635 [AYQ63171.1]; DCD52_26680 (PgaC) [AYQ66081.1]; DCD52_02900 [AYQ61729.1]; DCD52_10745 [AYQ63190.1]; DCD52_02215 [AYQ61601.1]; DCD52_02205 [AYQ61599.1]
GT4 (5): DCD52_10750 [AYQ63191.1]; DCD52_10645 [AYQ63173.1]; DCD52_02220 [AYQ61602.1]; DCD52_10650 [AYQ63174.1]; DCD52_02225 [AYQ61603.1]
GT5 (1): DCD52_03160 [AYQ61780.1]
GT9 (5): DCD52_02255 (RfaC) [AYQ61607.1]; DCD52_02230 (RfaQ) [AYQ61604.1]; DCD52_18185 [AYQ64547.1]; DCD52_02240 (fragment) [AYQ66464.1]; DCD52_02260 (RfaF) [AYQ61608.1]
GT19 (1): DCD52_23820 [AYQ65565.1]
GT20 (1): DCD52_11525 [AYQ63320.1]
GT26 (1): DCD52_27855 [AYQ66286.1]
GT28 (1): DCD52_24345 [AYQ65664.1]
GT30 (1): DCD52_02210 [AYQ61600.1]
GT35 (2): DCD52_03165 [AYQ61781.1]; DCD52_03210 [AYQ61790.1]
GT51 (4): DCD52_08065 [AYQ62701.1]; DCD52_04165 [AYQ61971.1]; DCD52_23980 [AYQ65594.1]; DCD52_03310 [AYQ61808.1]
GT56 (1): DCD52_27865 [AYQ66288.1]
GT73 (1): DCD52_02250 [AYQ61606.1]
GT83 (1): DCD52_02915 [AYQ61732.1]
GT111+GT8 (1): DCD52_10735 [AYQ63188.1]
GT119 (2): DCD52_24350 (FtsW) [AYQ65665.1]; DCD52_21285 (MrdB) [AYQ65104.1]
GT120 (1): DCD52_27860 (WzyE) [AYQ66287.1]
GTnc (1): DCD52_10640 (fragment) [AYQ63172.1]
PL22 (1): DCD52_06300 [AYQ62370.1]
CE4 (1): DCD52_14795 (PuuE) [AYQ63919.1]
CE4+GH153 (1): DCD52_26675 (PgaB) [AYQ66665.1]
CE8 (1): DCD52_20680 [AYQ65007.1]
CE9 (1): DCD52_21120 [AYQ65081.1]
CE11 (1): DCD52_24315 [AYQ65658.1]
CBM34+GH13 (1): DCD52_22990 [AYQ65424.1]
CBM41+CBM48+GH13 (1): DCD52_23995 (PulA) [AYQ65596.1]
CBM48+GH13 (2): DCD52_03150 (GlgX) [AYQ61778.1]; DCD52_03145 [AYQ61777.1]
CBM50 (4): DCD52_07075 (NlpD) [AYQ62518.1]; DCD52_15140 (LysM) [AYQ63984.1]; DCD52_06045 [AYQ62323.1]; DCD52_11630 (MepM) [AYQ63341.1]

This is Klebsiella pneumoniae WCHKP015625.